Organism: Marchantia polymorpha
Source: MapMan bin assignment (MapMan store resource 538)

Genes assigned to this bin (1):
- yp_009479614.1

MapMan bin: Photosynthesis > photophosphorylation > photosystem II > PS-II complex > component PsbZ
Identifier: 1.1.1.2.14
Parent bin: Photosynthesis > photophosphorylation > photosystem II > PS-II complex
